A KEGG organism pathway
Organism: Actomonas aquatica (Prokaryotes > Bacteria > Verrucomicrobiota > Actomonas)
Projected from a reference pathway through KEGG orthologs, so not all of it need apply to this organism.
Only part of this genome's gene assignments is listed here.

Genes
  pnp (K1X11_005010): polyribonucleotide nucleotidyltransferase [K00962; EC 2.7.7.8]
  dnaB (K1X11_022670): replicative DNA helicase [K02314; EC 5.6.2.3]
  dnaG (K1X11_021555): DNA primase [K02316; EC 2.7.7.101]
  dnaE (K1X11_008515): DNA polymerase III subunit alpha [K02337; EC 2.7.7.7]
  dnaN (K1X11_014840): DNA polymerase III subunit beta [K02338; EC 2.7.7.7]
  dnaX (K1X11_007520): DNA polymerase III subunit gamma/tau [K02343; EC 2.7.7.7]
  ssb (K1X11_022660): single-strand DNA-binding protein [K03111]
  ruvB (K1X11_019235): holliday junction DNA helicase RuvB [K03551; EC 5.6.2.4]
  recA (K1X11_015040): recombination protein RecA [K03553]
  recF (K1X11_007995): DNA replication and repair protein RecF [K03629]
  recQ (K1X11_009865): ATP-dependent DNA helicase RecQ [K03654; EC 5.6.2.4]
  priA (K1X11_004710): primosomal protein N' (replication factor Y) (superfamily II helicase) [K04066; EC 5.6.2.4]
  recR (K1X11_003475): recombination protein RecR [K06187]
  recJ (K1X11_006405): single-stranded-DNA-specific exonuclease [K07462; EC 3.1.-.-]

Name of this pathway: Homologous recombination - Actomonas aquatica
KEGG pathway aaqw03440
Class: Genetic Information Processing > Replication and repair
